Phosphatidylglycerol biosynthesis in Chitinimonas taiwanensis DSM 18899

Class: Phospholipid metabolism. Proteins placed by automatic annotation (unreviewed entries).

Sub-pathway: phosphatidylglycerol from CDP-diacylglycerol
Step 2 of 2: phosphatidylglycerophosphatase (EC 3.1.3.27). Genes: SAMN02745887_01614 (A0A1K2HG09)
  a 1,2-diacyl-sn-glycero-3-phospho-(1'-sn-glycero-3'-phosphate) + H2O = a 1,2-diacyl-sn-glycero-3-phospho-(1'-sn-glycerol) + phosphate [RHEA:33751]
